Organism: Miscanthus sinensis
Source: MapMan bin assignment (PLAZA 5.0)

Genes assigned to this bin (2):
- Misin04G246400
- MisinT515500

MapMan bin: Protein biosynthesis > mRNA quality control > NGD No-Go Decay > Ribosome-associated Quality Control (RQC) complex > component RQC1
Identifier: 17.3.3.2.2
Parent bin: Protein biosynthesis > mRNA quality control > NGD No-Go Decay > Ribosome-associated Quality Control (RQC) complex
